# Protein modification > phosphorylation > protein kinase (Haspin)

Organism: Setaria viridis
Source: MapMan bin assignment (PLAZA 5.0)

Genes assigned to this bin (1):
- LOC117845083 (serine/threonine-protein kinase haspin homolog)

Identifier: 18.4.11
Parent bin: Protein modification > phosphorylation
